IMP biosynthesis via de novo pathway in Coniosporium apollinis CBS 100218

Class: Purine metabolism. Proteins placed by automatic annotation (unreviewed entries).

Sub-pathway: 5-amino-1-(5-phospho-D-ribosyl)imidazole from N(2)-formyl-N(1)-(5-phospho-D-ribosyl)glycinamide
Step 1 of 2: phosphoribosylformylglycinamidine synthase (EC 6.3.5.3). Genes: W97_02168 (R7YM02)
  N(2)-formyl-N(1)-(5-phospho-beta-D-ribosyl)glycinamide + L-glutamine + ATP + H2O = 2-formamido-N(1)-(5-O-phospho-beta-D-ribosyl)acetamidine + L-glutamate + ADP + phosphate + H(+) [RHEA:17129]
Step 2 of 2: phosphoribosylformylglycinamidine cyclo-ligase (EC 6.3.3.1). Genes: W97_03065 (R7YPL1), W97_05761 (R7YXX7)
  2-formamido-N(1)-(5-O-phospho-beta-D-ribosyl)acetamidine + ATP = 5-amino-1-(5-phospho-beta-D-ribosyl)imidazole + ADP + phosphate + H(+) [RHEA:23032]

Sub-pathway: 5-amino-1-(5-phospho-D-ribosyl)imidazole-4-carboxylate from 5-amino-1-(5-phospho-D-ribosyl)imidazole (carboxylase route)
Step 1 of 1: phosphoribosylaminoimidazole carboxylase (EC 4.1.1.21). Genes: W97_02996 (R7YPJ4)
  5-amino-1-(5-phospho-D-ribosyl)imidazole-4-carboxylate + H(+) = 5-amino-1-(5-phospho-beta-D-ribosyl)imidazole + CO2 [RHEA:10792]

Sub-pathway: 5-amino-1-(5-phospho-D-ribosyl)imidazole-4-carboxamide from 5-amino-1-(5-phospho-D-ribosyl)imidazole-4-carboxylate
Step 2 of 2: adenylosuccinate lyase (EC 4.3.2.2). Genes: W97_03694 (R7YRC1)
  N(6)-(1,2-dicarboxyethyl)-AMP = fumarate + AMP [RHEA:16853]
  (2S)-2-[5-amino-1-(5-phospho-beta-D-ribosyl)imidazole-4-carboxamido]succinate = 5-amino-1-(5-phospho-beta-D-ribosyl)imidazole-4-carboxamide + fumarate [RHEA:23920]

Sub-pathway: IMP from 5-formamido-1-(5-phospho-D-ribosyl)imidazole-4-carboxamide
Step 1 of 1: IMP cyclohydrolase (EC 3.5.4.10); phosphoribosylaminoimidazolecarboxamide formyltransferase (EC 2.1.2.3). Genes: W97_04375 (R7YTH8)
  IMP + H2O = 5-formamido-1-(5-phospho-D-ribosyl)imidazole-4-carboxamide [RHEA:18445]
  (6R)-10-formyltetrahydrofolate + 5-amino-1-(5-phospho-beta-D-ribosyl)imidazole-4-carboxamide = 5-formamido-1-(5-phospho-D-ribosyl)imidazole-4-carboxamide + (6S)-5,6,7,8-tetrahydrofolate [RHEA:22192]

Sub-pathway: N(1)-(5-phospho-D-ribosyl)glycinamide from 5-phospho-alpha-D-ribose 1-diphosphate
Step 1 of 2: amidophosphoribosyltransferase (EC 2.4.2.14). Genes: W97_05537 (R7YXA9)
  5-phospho-beta-D-ribosylamine + L-glutamate + diphosphate = 5-phospho-alpha-D-ribose 1-diphosphate + L-glutamine + H2O [RHEA:14905]

Not placed at a step:
Member: homoserine kinase (EC 2.7.1.39). Genes: W97_05762 (R7YX93)
  L-homoserine + ATP = O-phospho-L-homoserine + ADP + H(+) [RHEA:13985]
Other members. Genes: W97_02854 (R7YPR5)
